Sulindac metabolic pathway
Organism: Canis familiaris. WikiPathways WP2542.
This pathway was inferred from Homo sapiens pathway WP2542.gpml (WP2542_r139963) with a 100.0% conversion rate.
Classified as: xenobiotic metabolic pathway; classic metabolic pathway

Metabolism of sulindac sulfide is catalyzed by MsrA, MsrB2, and MsrB3.

Steps of the pathway:
- Sulindac-S => Sulindac sulfone (catalysed by CYP1A2)
- Sulindac-S => Sulfindac sulfide (catalysed by MSRA)
- Sulfindac sulfide => Sulindac-R (catalysed by FMO3; PMID 10807940)
- Sulindac-R => Sulindac sulfone (catalysed by (CYP1B1, CYP1A2))
- Sulindac-R => Sulfindac sulfide (catalysed by (MSRB2, MsrB3))

Gene products (6): CYP1B1, MSRB2, MSRA, FMO3, MSRB3, CYP1A2

Small molecules: Sulfindac sulfide, Sulindac-S, Sulindac-R, Sulindac sulfone

Notes on components:
- Sulindac sulfone: The structure for the sulfone in the paper is inconsistent with the entries in ChemSpider and PubChem; I assume the paper made typographic errors.
Literature for components:
- FMO3: PMID 10807940
References:
- Brunell D et al. (2011) Studies on the metabolism and biological activity of the epimers of sulindac. Drug Metab Dispos. PMID 21383205
- Hamman MA et al. (2000) Stereoselective sulfoxidation of sulindac sulfide by flavin-containing monooxygenases. Comparison of human liver and kidney microsomes and mammalian enzymes. Biochem Pharmacol. PMID 10807940
- Etienne F et al. (2003) Reduction of Sulindac to its active metabolite, sulindac sulfide: assay and role of the methionine sulfoxide reductase system. Biochem Biophys Res Commun. PMID 14651971